Glycine biosynthesis in Clavibacter zhangzhiyongii

Class: Amino-acid biosynthesis. Proteins placed by automatic annotation (unreviewed entries).

Sub-pathway: glycine from L-serine
Step 1 of 1: glycine hydroxymethyltransferase (EC 2.1.2.1). Genes: glyA (H9X71_12565, A0A7L7Z139)
  (6R)-5,10-methylene-5,6,7,8-tetrahydrofolate + glycine + H2O = (6S)-5,6,7,8-tetrahydrofolate + L-serine [RHEA:15481]
